Central carbon metabolism in cancer - Phascolarctos cinereus (koala)
KEGG pathway pcw05230
Organism: Phascolarctos cinereus (koala) (Eukaryotes > Animals > Mammals > other Metatheria)
Projected from a reference pathway through KEGG orthologs, so not all of it need apply to this organism.
Class: Human Diseases > Cancer: overview

[Interactions and regulation (reference wiring, genes placed by orthology)]
TP53 indirectly activates SCO2.
SIRT6 inhibits MYC and HIF1A.
KIT group (KIT, MET, RET, EGFR, ERBB2, NTRK1, NTRK3, PDGFRA, PDGFRB, FGFR1, FGFR2, FGFR3, FLT3) indirectly activates HRAS group (HRAS, KRAS, NRAS, 110202309 [NRAS], 110203410 [NRAS], 110203411 [NRAS]).
HRAS group activates RAF1.
RAF1 activates MAP2K1/MAP2K2 by phosphorylation.
MAP2K1/MAP2K2 activates MAPK1/MAPK3 by phosphorylation.
MAPK1/MAPK3 activates MYC by phosphorylation.
MYC induces expression of GLS2/GLS, SLC1A5, SLC2A2, SLC2A1, HK1 group (HK1, HKDC1, HK2, HK3), PGAM2/PGAM1/110223952 [PGAM], PKM and LDHB group (LDHB, LDHA, 110219492 [LDH], 110221021 [LDH], 110221102 [LDH]).
TP53 has lost its interaction with SCO2.
TP53 has lost its interaction with G6PD and SLC2A1/SLC2A2.
SIRT6 has lost its interaction with MYC and HIF1A.
HIF1A induces expression of SLC2A1, HK1 group, PGAM2/PGAM1/110223952 [PGAM], LDHB group, PKM, PFKM/PFKL/PFKP and PDK1.
EGFR indirectly activates PIK3CD group (PIK3CD, PIK3CA, PIK3CB, PIK3R3, PIK3R1, PIK3R2).
PIK3CD group indirectly activates AKT2/AKT1/AKT3.
AKT2/AKT1/AKT3 indirectly activates MTOR.
MTOR indirectly activates HIF1A and SLC7A5.
ERBB2 indirectly activates PIK3CD group.
MET indirectly activates PIK3CD group.
TP53 has lost its interaction with TIGAR and PTEN.
PDK1 inhibits PDHA1/PDHB/110206774 [PDHA].

[Genes]
LDHB (110213824): L-lactate dehydrogenase B chain [K00016; EC 1.1.1.27]
110219492: L-lactate dehydrogenase A chain-like [K00016; EC 1.1.1.27]
110221021: L-lactate dehydrogenase B chain-like [K00016; EC 1.1.1.27]
LDHA (110221069): L-lactate dehydrogenase A chain isoform X1 [K00016; EC 1.1.1.27]
110221102: L-lactate dehydrogenase A chain-like isoform X1 [K00016; EC 1.1.1.27]
IDH2 (110193447): isocitrate dehydrogenase [NADP], mitochondrial [K00031; EC 1.1.1.42]
IDH1 (110223286): isocitrate dehydrogenase [NADP] cytoplasmic [K00031; EC 1.1.1.42]
G6PD (110200335): glucose-6-phosphate 1-dehydrogenase isoform X1 [K00036; EC 1.1.1.49, 1.1.1.363]
110206774: pyruvate dehydrogenase E1 component subunit alpha [K00161; EC 1.2.4.1]
PDHA1 (110210843): pyruvate dehydrogenase E1 component subunit alpha, somatic form, mitochondrial isoform X1 [K00161; EC 1.2.4.1]
PDHB (110195975): pyruvate dehydrogenase E1 component subunit beta, mitochondrial isoform X1 [K00162; EC 1.2.4.1]
HK1 (110200049): hexokinase-1 isoform X1 [K00844; EC 2.7.1.1]
HKDC1 (110200090): putative hexokinase HKDC1 isoform X1 [K00844; EC 2.7.1.1]
HK2 (110207611): hexokinase-2 isoform X1 [K00844; EC 2.7.1.1]
HK3 (110216727): LOW QUALITY PROTEIN: hexokinase-3 [K00844; EC 2.7.1.1]
PFKM (110201468): ATP-dependent 6-phosphofructokinase, muscle type isoform X1 [K00850; EC 2.7.1.11]
PFKL (110203493): ATP-dependent 6-phosphofructokinase, liver type [K00850; EC 2.7.1.11]
PFKP (110211229): ATP-dependent 6-phosphofructokinase, platelet type isoform X1 [K00850; EC 2.7.1.11]
PKM (110215397): pyruvate kinase PKM isoform X1 [K00873; EC 2.7.1.40]
PIK3CD (110199476): phosphatidylinositol 4,5-bisphosphate 3-kinase catalytic subunit delta isoform [K00922; EC 2.7.1.153]
PIK3CA (110204454): phosphatidylinositol 4,5-bisphosphate 3-kinase catalytic subunit alpha isoform [K00922; EC 2.7.1.153]
PIK3CB (110208219): phosphatidylinositol 4,5-bisphosphate 3-kinase catalytic subunit beta isoform isoform X1 [K00922; EC 2.7.1.153]
PTEN (110199935): phosphatidylinositol 3,4,5-trisphosphate 3-phosphatase and dual-specificity protein phosphatase PTEN [K01110; EC 3.1.3.16, 3.1.3.48, 3.1.3.67]
GLS2 (110210941): glutaminase liver isoform, mitochondrial isoform X1 [K01425; EC 3.5.1.2]
GLS (110213276): glutaminase kidney isoform, mitochondrial isoform X1 [K01425; EC 3.5.1.2]
PGAM2 (110192542): phosphoglycerate mutase 2 isoform X1 [K01834; EC 5.4.2.11]
PGAM1 (110215480): phosphoglycerate mutase 1 [K01834; EC 5.4.2.11]
110223952: phosphoglycerate mutase 1-like isoform X1 [K01834; EC 5.4.2.11]
PIK3R3 (110209293): phosphatidylinositol 3-kinase regulatory subunit gamma [K02649]
PIK3R1 (110216530): phosphatidylinositol 3-kinase regulatory subunit alpha isoform X1 [K02649]
PIK3R2 (110223395): phosphatidylinositol 3-kinase regulatory subunit beta [K02649]
HRAS (110202954): GTPase HRas isoform X1 [K02833]
NTRK1 (110212119): high affinity nerve growth factor receptor isoform X1 [K03176; EC 2.7.10.1]
EGFR (110204990): epidermal growth factor receptor isoform X1 [K04361; EC 2.7.10.1]
FGFR1 (110207578): fibroblast growth factor receptor 1 isoform X1 [K04362; EC 2.7.10.1]
PDGFRA (110200158): platelet-derived growth factor receptor alpha [K04363; EC 2.7.10.1]
RAF1 (110204892): RAF proto-oncogene serine/threonine-protein kinase isoform X1 [K04366; EC 2.7.11.1]
MAP2K1 (110205943): dual specificity mitogen-activated protein kinase kinase 1 [K04368; EC 2.7.12.2]
MAP2K2 (110197417): dual specificity mitogen-activated protein kinase kinase 2 [K04369; EC 2.7.12.2]
MAPK1 (110215167): LOW QUALITY PROTEIN: mitogen-activated protein kinase 1 [K04371; EC 2.7.11.24]
MAPK3 (110221918): mitogen-activated protein kinase 3 [K04371; EC 2.7.11.24]
MYC (110216083): myc proto-oncogene protein [K04377]
TP53 (110194271): cellular tumor antigen p53 [K04451]
AKT2 (110202713): RAC-beta serine/threonine-protein kinase [K04456; EC 2.7.11.1]
AKT1 (110203042): LOW QUALITY PROTEIN: RAC-alpha serine/threonine-protein kinase [K04456; EC 2.7.11.1]
AKT3 (110205475): RAC-gamma serine/threonine-protein kinase isoform X1 [K04456; EC 2.7.11.1]
ERBB2 (110215729): LOW QUALITY PROTEIN: receptor tyrosine-protein kinase erbB-2 [K05083; EC 2.7.10.1]
PDGFRB (110192821): platelet-derived growth factor receptor beta isoform X1 [K05089; EC 2.7.10.1]
KIT (110200157): mast/stem cell growth factor receptor Kit isoform X1 [K05091; EC 2.7.10.1]
FLT3 (110215617): receptor-type tyrosine-protein kinase FLT3 isoform X1 [K05092; EC 2.7.10.1]
FGFR2 (110209582): LOW QUALITY PROTEIN: fibroblast growth factor receptor 2 [K05093; EC 2.7.10.1]
FGFR3 (110212245): fibroblast growth factor receptor 3 isoform X1 [K05094; EC 2.7.10.1]
MET (110202946): hepatocyte growth factor receptor [K05099; EC 2.7.10.1]
NTRK3 (110193073): neurotrophic tyrosine kinase, receptor type 3 [K05101; EC 2.7.10.1]
RET (110221483): proto-oncogene tyrosine-protein kinase receptor Ret isoform X1 [K05126; EC 2.7.10.1]
SLC1A5 (110202371): neutral amino acid transporter B(0) [K05616]
MTOR (110199207): LOW QUALITY PROTEIN: serine/threonine-protein kinase mTOR [K07203; EC 2.7.11.1]
SLC2A1 (110206215): solute carrier family 2, facilitated glucose transporter member 1 [K07299]
SLC2A2 (110203994): solute carrier family 2, facilitated glucose transporter member 2 [K07593]
KRAS (110193352): GTPase KRas isoform X1 [K07827]
110202309: GTPase HRas-like [K07828]
110203410: GTPase NRas-like [K07828]
110203411: GTPase HRas-like [K07828]
NRAS (110219182): GTPase NRas [K07828]
SLC16A3 (110218323): monocarboxylate transporter 4 [K08180]
HIF1A (110208444): hypoxia-inducible factor 1-alpha [K08268]
SIRT3 (110203709): NAD-dependent protein deacetylase sirtuin-3, mitochondrial isoform X1 [K11413; EC 2.3.1.286]
SIRT6 (110197475): LOW QUALITY PROTEIN: NAD-dependent protein deacetylase sirtuin-6 [K11416; EC 2.3.1.286]
PDK1 (110211577): pyruvate dehydrogenase kinase isoform 1 [K12077; EC 2.7.11.2]
GCK (110206409): glucokinase isoform X1 [K12407; EC 2.7.1.2]
SLC7A5 (110210321): large neutral amino acids transporter small subunit 1 [K13780]
TIGAR (110218772): fructose-2,6-bisphosphatase TIGAR [K14634; EC 3.1.3.46]
SCO2 (110205914): protein SCO2 [K23755]
